MapMan bin: Chromatin organisation > nucleosome remodeling > ISWI chromatin remodeling complexes > ISWI-CDD complex > component DDR
Species: Spirodela polyrhiza
Database: MapMan bin assignment (MapMan store resource 545)
Identifier: 12.4.2.4.1
Parent bin: Chromatin organisation > nucleosome remodeling > ISWI chromatin remodeling complexes > ISWI-CDD complex

Genes assigned to this bin (4):
spipo0g0077400, spipo2g0061000, spipo2g0060900, spipo14g0041400
